Organism: Mixia osmundae IAM 14324. Proteins placed by automatic annotation (unreviewed entries).

Other members. Genes: Mo00023 (E5Q_00023, G7DS23)

Pathway: iron-sulfur cluster biosynthesis (cofactor biosynthesis) in Mixia osmundae IAM 14324.
